Organism: Sinosuthora webbiana. Proteins placed by automatic annotation (unreviewed entries).

Sub-pathway: GMP from XMP (L-Gln route)
Step 1 of 1: GMP synthase (glutamine-hydrolyzing) (EC 6.3.5.2). Genes: Gmps (SINWEB_R07355, A0A7K4UDP1)
  XMP + L-glutamine + ATP + H2O = GMP + L-glutamate + AMP + diphosphate + 2 H(+) [RHEA:11680]

Pathway: GMP biosynthesis (purine metabolism) in Sinosuthora webbiana.
